avenacin biosynthesis, initial reactions

Organism: Rosa chinensis
Source: RchinensisCyc enzyme list, placed on PMN pathways by enzyme name (computationally predicted pathway/genome database)

Identifier: PWY-6115
Pathway class: Triterpenoid Biosynthesis
Linked pathways: cycloartenol -> phytosterol biosynthesis (plants); (3S)-2,3-epoxy-2,3-dihydrosqualene -> epoxysqualene biosynthesis
Evidence in the reference record: computational

Summary (from the reference record of this pathway):
avenacin is a antifungal saponins in which the aglycones are β-amyrin-derived pentacyclic triterpenoids esterified with either N-methylanthranilic acid or benzoic acid, and the sugar unit is a branched trisaccharide. They are found exclusively in Avena oat roots and have been implicated in the resistance of Avena seedlings to the fungal soil pathogen Gaeumannomyces graminis var. tritici, the causal agent of `take-all' disease of wheat and barley. The pentacyclic triterpenoid part of the avenacins, in common with the tetracyclic triterpenoid ring system of the phytosterols and their conjugates, is formed from mevalonic acid by way of isopentenyl diphosphate, farnesyl diphosphate and 2,3-oxidosqualene. The avenacin and phytosterol pathways then diverge with the cyclization of (3S)-2,3-epoxy-2,3-dihydrosqualene to form the β-amyrin needed for avenacin biosynthesis and the cycloartenol needed for phytosterol biosynthesis. The formation of avenacin from β-amyrin requires: (i) extensive oxyfunctionalization of the pentacyclic triterpenoid nucleus of b- amyrin, (ii) esterification of the partly or fully functionalized β-amyrin nucleus with either N-methylanthranilic acid, avenacin A-1 and B-1 or benzoic acid avenacin A-2 and B-2 [PMID 10872206].

Reaction steps:
1. (3S)-2,3-epoxy-2,3-dihydrosqualene => β-amyrin (EC 5.4.99.39; RXN-7570)
   enzyme: beta-amyrin synthase, encoded by RcHm_v2.0_Chr2g0136221, RcHm_v2.0_Chr2g0148451, RcHm_v2.0_Chr2g0148501, RcHm_v2.0_Chr2g0148661, RcHm_v2.0_Chr2g0148671, RcHm_v2.0_Chr2g0148701, RcHm_v2.0_Chr2g0148761, RcHm_v2.0_Chr2g0148811, RcHm_v2.0_Chr2g0148891, RcHm_v2.0_Chr2g0148941, RcHm_v2.0_Chr2g0150451, RcHm_v2.0_Chr2g0150521, RcHm_v2.0_Chr2g0150531, RcHm_v2.0_Chr2g0150611, RcHm_v2.0_Chr4g0420831
2. (3S)-2,3-epoxy-2,3-dihydrosqualene => cycloartenol (EC 5.4.99.8; CYCLOARTENOL-SYNTHASE-RXN)
   enzyme: cycloartenol synthase, encoded by RcHm_v2.0_Chr2g0118961, RcHm_v2.0_Chr0c45g0503831, RcHm_v2.0_Chr3g0482691, RcHm_v2.0_Chr2g0148711, RcHm_v2.0_Chr2g0148781, RcHm_v2.0_Chr2g0148821, RcHm_v2.0_Chr2g0148951, RcHm_v2.0_Chr1g0332701, RcHm_v2.0_Chr4g0397221, RcHm_v2.0_Chr4g0397241, RcHm_v2.0_Chr4g0397271, RcHm_v2.0_Chr4g0397301, RcHm_v2.0_Chr4g0397321

Genes (28): RcHm_v2.0_Chr2g0136221, RcHm_v2.0_Chr2g0148451, RcHm_v2.0_Chr2g0148501, RcHm_v2.0_Chr2g0148661, RcHm_v2.0_Chr2g0148671, RcHm_v2.0_Chr2g0148701, RcHm_v2.0_Chr2g0148761, RcHm_v2.0_Chr2g0148811, RcHm_v2.0_Chr2g0148891, RcHm_v2.0_Chr2g0148941, RcHm_v2.0_Chr2g0150451, RcHm_v2.0_Chr2g0150521, RcHm_v2.0_Chr2g0150531, RcHm_v2.0_Chr2g0150611, RcHm_v2.0_Chr4g0420831, RcHm_v2.0_Chr2g0118961, RcHm_v2.0_Chr0c45g0503831, RcHm_v2.0_Chr3g0482691, RcHm_v2.0_Chr2g0148711, RcHm_v2.0_Chr2g0148781, RcHm_v2.0_Chr2g0148821, RcHm_v2.0_Chr2g0148951, RcHm_v2.0_Chr1g0332701, RcHm_v2.0_Chr4g0397221, RcHm_v2.0_Chr4g0397241, RcHm_v2.0_Chr4g0397271, RcHm_v2.0_Chr4g0397301, RcHm_v2.0_Chr4g0397321
